Organism: Acetobacter oeni. Proteins placed by automatic annotation (unreviewed entries).

Sub-pathway: GMP from guanine
Step 1 of 1: hypoxanthine phosphoribosyltransferase (EC 2.4.2.8); xanthine phosphoribosyltransferase (EC 2.4.2.22). Genes: gpt (AOE01nite_05870, A0A511XHD4)
  IMP + diphosphate = hypoxanthine + 5-phospho-alpha-D-ribose 1-diphosphate [RHEA:17973]
  GMP + diphosphate = guanine + 5-phospho-alpha-D-ribose 1-diphosphate [RHEA:25424]
  XMP + diphosphate = xanthine + 5-phospho-alpha-D-ribose 1-diphosphate [RHEA:10800]

Pathway: GMP biosynthesis via salvage pathway (purine metabolism) in Acetobacter oeni.
